Translation factors in Rahnella aceris Y9602

Genome GCF_000187705.1 (Gammaproteobacteria); 11 of 21 orthologous groups present.

- SUI1, Translation initiation factor 1 (eIF-1/SUI1) (COG0023): RAHAQ_RS12885 (WP_013575903.1, 109 aa)
- TufA, Translation elongation factor EF-Tu, a GTPase (COG0050): RAHAQ_RS01595 (WP_013573670.1, 394 aa)
- Pth, Peptidyl-tRNA hydrolase (COG0193; EC 3.1.1.29): RAHAQ_RS11360 (WP_015689951.1, 196 aa)
  an N-acyl-L-alpha-aminoacyl-tRNA + H2O = an N-acyl-L-amino acid + a tRNA + H(+)
- PrfA, Protein chain release factor RF1 (COG0216): RAHAQ_RS11330 (WP_013575587.1, 360 aa)
- Efp, Translation elongation factor P (EF-P)/translation initiation factor 5A (eIF-5A) (COG0231): RAHAQ_RS02030 (WP_013573742.1, 188 aa), RAHAQ_RS06730 (WP_013574659.1, 190 aa)
- Tsf, Translation elongation factor EF-Ts (COG0264): RAHAQ_RS04335 (WP_013574194.1, 283 aa)
- InfC, Translation initiation factor IF-3 (COG0290): RAHAQ_RS26215 (WP_013576136.1, 183 aa)
- FusA, Translation elongation factor EF-G, a GTPase (COG0480): RAHAQ_RS01590 (WP_013573669.1, 704 aa), RAHAQ_RS09860 (WP_013575289.1, 701 aa)
- InfB, Translation initiation factor IF-2, a GTPase (COG0532): RAHAQ_RS02435 (WP_013573820.1, 897 aa)
- PrfB, Protein chain release factor PrfB (COG1186): RAHAQ_RS03925 (WP_013574114.1, 365 aa), RAHAQ_RS04450 (WP_013574217.1, 136 aa)
- PrfC, Peptide chain release factor RF-3 (COG4108): RAHAQ_RS19010 (WP_013577108.1, 529 aa)
Not found in this genome: InfA (COG0361), SUI2 (COG1093), GCD2 (COG1184), eRF1 (COG1503), GCD7 (COG1601), TIF6 (COG1976), EFB1 (COG2092), SelB (COG3276), TEF1 (COG5256), GCD11 (COG5257)
